Protein lipoylation via exogenous pathway in Pseudolactococcus laudensis

Class: Protein modification. Proteins placed by automatic annotation (unreviewed entries).

Sub-pathway: protein N(6)-(lipoyl)lysine from lipoate
Step 1 of 2: lipoate--protein ligase (EC 6.3.1.20). Genes: HZR21_05950 (A0A7V8N128), HZR21_08270 (A0A7V8SK81)
  L-lysyl-[lipoyl-carrier protein] + (R)-lipoate + ATP = N(6)-[(R)-lipoyl]-L-lysyl-[lipoyl-carrier protein] + AMP + diphosphate + H(+) [RHEA:49288]
